One subsystem of EMBL GEMs Methylomarinum vadi IT 4, a genome-scale metabolic model of Methylomarinum vadi IT 4: 49 reactions and 4 genes.
The model file names no subsystems; reactions are grouped by the subsystem or pathway that their identifiers have in BiGG, VMH, KEGG or MetaCyc, so a group may be only a fragment of its pathway.

- Acetate [extracellular space] <-> Acetate [periplasm]. Acetate transport via diffusion (extracellular to periplasm), encoded by WP_031432666.1 or WP_031433084.1.
- D-Alanyl-D-alanine [extracellular space] <-> D-Alanyl-D-alanine [periplasm]. D-alanyl-D-alanine (DalaDala) transport via diffusion (extracellular to periplasm), no gene assigned.
- L-Arginine [extracellular space] <-> L-Arginine [periplasm]. L-arginine transport via diffusion (extracellular to periplasm), no gene assigned.
- Arsenite [extracellular space] <-> Arsenite [periplasm]. Arsenite transport via diffusion (extracellular to periplasm), no gene assigned.
- L-Aspartate [extracellular space] <-> L-Aspartate [periplasm]. L-aspartate transport via diffusion (extracellular to periplasm), no gene assigned.
- Butyrate (n-C4:0) [extracellular space] <-> Butyrate (n-C4:0) [periplasm]. Butyrate transport via diffusion (extracellular to periplasm), encoded by WP_031432666.1 or WP_031433084.1.
- Calcium [extracellular space] <-> Calcium [periplasm]. Calcium (Ca+2) transport via diffusion (extracellular to periplasm) (EC 3.6.3.8), encoded by WP_031432666.1 or WP_031433084.1.
- Cadmium [extracellular space] <-> Cadmium [periplasm]. Cadmium (Cd+2) transport via diffusion (extracellular to periplasm), encoded by WP_031432666.1 or WP_031433084.1.
- Chloride [extracellular space] <-> Chloride [periplasm]. Chloride (Cl-1) transport via diffusion (extracellular to periplasm), encoded by WP_031432666.1 or WP_031433084.1.
- CO2 [extracellular space] <-> CO2 [periplasm]. CO2 transport via diffusion (extracellular to periplasm), encoded by WP_031432666.1 or WP_031433084.1.
- Co2+ [extracellular space] <-> Co2+ [periplasm]. Cobalt (Co+2) transport via diffusion (extracellular to periplasm), encoded by WP_031432666.1 or WP_031433084.1.
- Cu2+ [extracellular space] <-> Cu2+ [periplasm]. Copper (Cu+2) transport via diffusion (extracellular to periplasm), encoded by WP_031432666.1 or WP_031433084.1.
- Cu+ [extracellular space] <-> Cu+ [periplasm]. Copper (Cu+1) transport via diffusion (extracellular to periplasm), encoded by WP_031432666.1 or WP_031433084.1.
- Decanoate (n-C10:0) [extracellular space] <-> Decanoate (n-C10:0) [periplasm]. Decanoate transport via diffusion (extracellular to periplasm), no gene assigned.
- Ethanol [extracellular space] <-> Ethanol [periplasm]. Ethanol transport via diffusion (extracellular to periplasm), encoded by WP_031432666.1 or WP_031433084.1.
- Fe2+ [extracellular space] <-> Fe2+ [periplasm]. Iron (II) transport via diffusion (extracellular to periplasm), encoded by WP_031432666.1 or WP_031433084.1.
- Fe3+ [extracellular space] <-> Fe3+ [periplasm]. Iron (III) transport via diffusion (extracellular to periplasm), encoded by WP_031432666.1 or WP_031433084.1.
- Formate [extracellular space] <-> Formate [periplasm]. Formate transport via diffusion (extracellular to periplasm), encoded by WP_031432666.1 or WP_031433084.1.
- Sn-Glycero-3-phosphoethanolamine [extracellular space] <-> Sn-Glycero-3-phosphoethanolamine [periplasm]. Glycero-3-phosphoethanolamine transport via diffusion (extracellular to periplasm), no gene assigned.
- D-Glucuronate [extracellular space] <-> D-Glucuronate [periplasm]. D-glucuronat transport via diffusion (extracellular to periplasm), encoded by WP_031432666.1 or WP_031433084.1.
- Glycerol [extracellular space] <-> Glycerol [periplasm]. Glycerol transport via diffusion (extracellular to periplasm), encoded by WP_031432666.1 or WP_031433084.1 or WP_084190960.1.
- H2O [extracellular space] <-> H2O [periplasm]. H2O transport via diffusion (extracellular to periplasm), encoded by WP_031432666.1 or WP_031433084.1 or WP_031434530.1 (can also be spontaneous).
- H2 [extracellular space] <-> H2 [periplasm]. Hydrogen transport via diffusion (extracellular to periplasm), encoded by WP_031432666.1 or WP_031433084.1.
- L-Histidine [extracellular space] <-> L-Histidine [periplasm]. L-histidine transport via diffusion (extracellular to periplasm), no gene assigned.
- H+ [extracellular space] <-> H+ [periplasm]. Proton transport via diffusion (extracellular to periplasm), encoded by WP_031432666.1 or WP_031433084.1.
- Hexanoate (n-C6:0) [extracellular space] <-> Hexanoate (n-C6:0) [periplasm]. Hexanoate transport via diffusion (extracellular to periplasm), no gene assigned.
- Hypoxanthine [extracellular space] <-> Hypoxanthine [periplasm]. Hypoxanthine transport via diffusion (extracellular to periplasm), encoded by WP_031432666.1 or WP_031433084.1.
- L-Isoleucine [extracellular space] <-> L-Isoleucine [periplasm]. L-isoleucine transport via diffusion (extracellular to periplasm), encoded by WP_031432666.1 or WP_031433084.1.
- Potassium [extracellular space] <-> Potassium [periplasm]. Potassium transport via diffusion (extracellular to periplasm), encoded by WP_031432666.1 or WP_031433084.1.
- L-Leucine [extracellular space] <-> L-Leucine [periplasm]. L-leucine transport via diffusion (extracellular to periplasm), encoded by WP_031432666.1 or WP_031433084.1.
- L-Lysine [extracellular space] <-> L-Lysine [periplasm]. L-lysine transport via diffusion (extracellular to periplasm), encoded by WP_031432666.1 or WP_031433084.1.
- Methanol [extracellular space] <-> Methanol [periplasm]. Methanol transport via diffusion (extracellular to periplasm), encoded by WP_031432666.1 or WP_031433084.1.
- Magnesium [extracellular space] <-> Magnesium [periplasm]. Magnesium (Mg+2) transport via diffusion (extracellular to periplasm), encoded by WP_031432666.1 or WP_031433084.1.
- Mn2+ [extracellular space] <-> Mn2+ [periplasm]. Manganese (Mn+2) transport via diffusion (extracellular to periplasm), encoded by WP_031432666.1 or WP_031433084.1.
- Molybdate [extracellular space] <-> Molybdate [periplasm]. Molybdate transport via diffusion (extracellular to periplasm), encoded by WP_031432666.1 or WP_031433084.1.
- Methanesulfonate [extracellular space] <-> Methanesulfonate [periplasm]. Methanesulfonate transport via diffusion (extracellular to periplasm), encoded by WP_031432666.1 or WP_031433084.1.
- Sodium [extracellular space] <-> Sodium [periplasm]. Sodium transport via diffusion (extracellular to periplasm), encoded by WP_031432666.1 or WP_031433084.1.
- Ammonium [extracellular space] <-> Ammonium [periplasm]. Ammonia transport via diffusion (extracellular to periplasm), encoded by WP_031432666.1 or WP_031433084.1 (can also be spontaneous).
- Nickel [extracellular space] <-> Nickel [periplasm]. Nickel transport via diffusion (extracellular to periplasm), encoded by WP_031432666.1 or WP_031433084.1.
- Nitrite [extracellular space] <-> Nitrite [periplasm]. Nitrite transport via diffusion (extracellular to periplasm), encoded by WP_031432666.1 or WP_031433084.1.
- Nitrate [extracellular space] <-> Nitrate [periplasm]. Nitrate transport via diffusion (extracellular to periplasm), encoded by WP_031432666.1 or WP_031433084.1.
- Octanoate (n-C8:0) [extracellular space] <-> Octanoate (n-C8:0) [periplasm]. Octanoate transport via diffusion (extracellular to periplasm), no gene assigned.
- Phosphate [extracellular space] <-> Phosphate [periplasm]. Phosphate transport via diffusion (extracellular to periplasm), encoded by WP_031432666.1 or WP_031433084.1.
- Propionate (n-C3:0) [extracellular space] <-> Propionate (n-C3:0) [periplasm]. Propionate transport via diffusion, encoded by WP_031432666.1 or WP_031433084.1.
- L-Prolinylglycine [extracellular space] <-> L-Prolinylglycine [periplasm]. L-Prolinylglycine transport via diffusion (extracellular to periplasm), no gene assigned.
- Pyruvate [extracellular space] <-> Pyruvate [periplasm]. Pyruvate transport via diffusion (extracellular to periplasm), encoded by WP_031432666.1 or WP_031433084.1.
- Sulfate [extracellular space] <-> Sulfate [periplasm]. Sulfate transport via diffusion (extracellular to periplasm), encoded by WP_031432666.1 or WP_031433084.1.
- L-Valine [extracellular space] <-> L-Valine [periplasm]. L-valine transport via diffusion (extracellular to periplasm), encoded by WP_031432666.1 or WP_031433084.1.
- Zinc [extracellular space] <-> Zinc [periplasm]. Zinc (Zn+2) transport via diffusion (extracellular to periplasm), encoded by WP_031432666.1 or WP_031433084.1.

Genes: WP_031432666.1, WP_031433084.1, WP_084190960.1, WP_031434530.1

Subsystem: Transport, Outer Membrane Porin